Pyridoxal 5'-phosphate salvage in Hoyosella subflava DQS3-9A1

Class: Cofactor metabolism. Proteins placed by automatic annotation (unreviewed entries).

Sub-pathway: pyridoxal 5'-phosphate from pyridoxine 5'-phosphate
Step 1 of 1: pyridoxal 5'-phosphate synthase (EC 1.4.3.5). Genes: pdxH (AS9A_0853, F6EM99)
  pyridoxine 5'-phosphate + O2 = pyridoxal 5'-phosphate + H2O2 [RHEA:15149]
  pyridoxamine 5'-phosphate + O2 + H2O = pyridoxal 5'-phosphate + H2O2 + NH4(+) [RHEA:15817]
